Pathway: Bacterial chemotaxis - Anaerostipes rhamnosivorans
KEGG pathway arf02030
Organism: Anaerostipes rhamnosivorans (Prokaryotes > Bacteria > Clostridia > Anaerostipes)
Derived from the reference map by orthology, which does not show that the pathway is active here.
Class: Cellular Processes > Cell motility

Chemotaxis is the process by which cells sense chemical gradients in their environment and then move towards more favorable conditions. In chemotaxis, events at the receptors control autophosphorylation of the CheA histidine kinase, and the phosphohistidine is the substrate for the response regulator CheY, which catalyzes the transfer of the phosphoryl group to a conserved aspartate. The resulting CheY-P can interact with the switch mechanism in the motor. This interaction causes a change in behavior, such as in direction or speed of rotation of flagella.

Interactions and regulation (reference wiring, genes placed by orthology)
- D-Ribose activates AR1Y2_0341 [rbsB].

Genes
- AR1Y2_0235: Chemotaxis protein methyltransferase CheR [K00575; EC 2.1.1.80]
- AR1Y2_0341: Ribose ABC transport system, periplasmic ribose-binding protein RbsB [K10439]
